Mitsuaria_sp__H24L5A_SEED_model (LuisSoares/MMinte): Nicotinate and nicotinamide metabolism
Organism: Mitsuaria sp. H24L5A
15 reactions and 17 genes.
The model file names no subsystems; reactions are grouped by the subsystem or pathway that their identifiers have in BiGG, VMH, KEGG or MetaCyc, so a group may be only a fragment of its pathway.

1. NADPH:NAD+ oxidoreductase (B-specific), EC 1.6.1.1, 1.6.1.2, 1.6.1.3
   NAD + NADPH <=> NADH + NADP  (cytosol_0)
   Genes: (fig|557855.3.peg.4218 or fig|557855.3.peg.4219) or fig|557855.3.peg.4217

2. ATP:NAD+ 2'-phosphotransferase, EC 2.7.1.23
   ATP + NAD <=> NADP + ADP + H+  (cytosol_0)
   Genes: fig|557855.3.peg.272

3. L aspartate oxygen oxidoreductase, EC 1.4.3.16
   O2 + L-Aspartate => H2O2 + H+ + Iminoaspartate  (cytosol_0)
   Genes: fig|557855.3.peg.3411

4. glycerone phosphate iminosuccinate alkyltransferase cyclizing, EC 2.5.1.72
   Glycerone-phosphate + Iminoaspartate => 2 H2O + Phosphate + Quinolinate  (cytosol_0)
   Genes: fig|557855.3.peg.3413

5. Nicotinate nucleotide pyrophosphate phosphoribosyltransferase carboxylating, EC 2.4.2.19
   H+ + PRPP + Quinolinate => CO2 + PPi + Nicotinate ribonucleotide  (cytosol_0)
   Genes: fig|557855.3.peg.4475

6. Nicotinate D-ribonucleotide phosphohydrolase, EC 3.1.3.5
   H2O + Nicotinate ribonucleotide => Phosphate + Nicotinate D-ribonucleoside  (cytosol_0)
   Genes: fig|557855.3.peg.631 or fig|557855.3.peg.170

7. Nicotinate D-ribonucleoside:orthophosphate ribosyltransferase, EC 2.4.2.1
   Phosphate + Nicotinate D-ribonucleoside <=> H+ + Niacin + Ribose 1-phosphate  (cytosol_0)
   Genes: fig|557855.3.peg.3284

8. Nicotinate D ribonucleotide diphosphate phosphoribosyltransferase, EC 2.4.2.11
   PPi + Nicotinate ribonucleotide <=> PRPP + Niacin  (cytosol_0)
   Genes: fig|557855.3.peg.2399 or fig|557855.3.peg.3310

9. N-Ribosylnicotinamide:orthophosphate ribosyltransferase, EC 2.4.2.1
   Phosphate + N-Ribosylnicotinamide <=> H+ + Nicotinamide + Ribose 1-phosphate  (cytosol_0)
   Genes: fig|557855.3.peg.3284

10. ATP:nicotinamide-nucleotide adenylyltransferase, EC 2.7.7.1, 2.7.7.18
   ATP + Nicotinate ribonucleotide <=> PPi + Deamido-NAD  (cytosol_0)
   Genes: fig|557855.3.peg.1742

11. Deamido-NAD+:L-glutamine amido-ligase (AMP-forming), EC 6.3.5.1
   H2O + ATP + L-Glutamine + Deamido-NAD => NAD + PPi + AMP + L-Glutamate + 2 H+  (cytosol_0)
   Genes: fig|557855.3.peg.3309

12. deamido NAD ammonia ligase AMP forming, EC 6.3.1.5, 6.3.5.1
   ATP + NH3 + Deamido-NAD => NAD + PPi + AMP + 2 H+  (cytosol_0)
   Genes: fig|557855.3.peg.3309

13. Nicotinamide ribonucleotide phosphohydrolase, EC 3.1.3.5
   H2O + Nicotinamide ribonucleotide => Phosphate + N-Ribosylnicotinamide  (cytosol_0)
   Genes: fig|557855.3.peg.631 or fig|557855.3.peg.170

14. ATP:N-ribosylnicotinamide 5'-phosphotransferase, EC 2.7.1.22
   ATP + N-Ribosylnicotinamide <=> ADP + H+ + Nicotinamide ribonucleotide  (cytosol_0)
   Genes: fig|557855.3.peg.630 or fig|557855.3.peg.1695

15. ATP:nicotinamide-nucleotide adenylyltransferase, EC 2.7.7.1, 2.7.7.18
   ATP + Nicotinamide ribonucleotide <=> NAD + PPi  (cytosol_0)
   Genes: fig|557855.3.peg.3308 or fig|557855.3.peg.1742